Organism: Chara braunii
Source: MapMan bin assignment (PLAZA 5.0)

Genes assigned to this bin (1):
- CBR_g41780

MapMan bin: Cell cycle organisation > mitosis and meiosis > meiotic recombination > meiotic double strand break processing > ssDNA endonuclease (COM1/SAE2)
Identifier: 13.3.5.3.3
Parent bin: Cell cycle organisation > mitosis and meiosis > meiotic recombination > meiotic double strand break processing
